EMBL GEMs Streptacidiphilus albus JL83: Fatty acid activation
Organism: Streptacidiphilus albus JL83
6 reactions and 7 genes.
The model file names no subsystems; reactions are grouped by the subsystem or pathway that their identifiers have in BiGG, VMH, KEGG or MetaCyc, so a group may be only a fragment of its pathway.

reaction | equation | compartment | EC | gene rule | PMID
Fatty acid  CoA ligase  hexadecanoate | ATP + CoA + Hexadecanoate (n-C16:0) => AMP + Palmitoyl-CoA (n-C16:0CoA) + Diphosphate | cytosol | 6.2.1.3 | WP_034087876.1 or WP_034089972.1 or WP_034091082.1 or WP_034091852.1 or WP_042436926.1 or WP_042439894.1 or WP_081983383.1 | -
Fatty acid  CoA ligase  hexadecenoate | ATP + CoA + Hexadecenoate (n-C16:1) => AMP + Hexadecenoyl-CoA (n-C16:1CoA) + Diphosphate | cytosol | - | WP_034089972.1 or WP_034091082.1 or WP_034091852.1 or WP_042439894.1 or WP_081983383.1 | -
Fatty acid  CoA ligase  octadecanoate | ATP + CoA + Octadecanoate (n-C18:0) => AMP + Diphosphate + Stearoyl-CoA (n-C18:0CoA) | cytosol | 6.2.1.3 | WP_034089972.1 or WP_081983383.1 | -
Fatty acid  CoA ligase  octadecenoate | ATP + CoA + Octadecenoate (n-C18:1) => AMP + Octadecenoyl-CoA (n-C18:1CoA) + Diphosphate | cytosol | - | WP_034089972.1 or WP_034091082.1 or WP_034091852.1 or WP_042439894.1 or WP_081983383.1 | -
Fatty-acid--CoA ligase | ATP + CoA + Arachidic acid => AMP + Diphosphate + Arachidyl coenzyme A | cytosol | - | WP_034089972.1 or WP_081983383.1 | -
Fatty-acid--CoA ligase (octanoate) | ATP + CoA + Octanoate (n-C8:0) => AMP + Octanoyl-CoA (n-C8:0CoA) + Diphosphate | cytosol | 6.2.1.3 | WP_034089972.1 or WP_081983383.1 | -

Genes: WP_034087876.1, WP_034089972.1, WP_034091082.1, WP_034091852.1, WP_042436926.1, WP_042439894.1, WP_081983383.1